Lyases: carbon-sulfur lyases (EC 4.4) in the metabolic network bigg_iJR904 of Escherichia coli (strain K12)

- Lactoylglutathione lyase (LGTHL): methylglyoxal + glutathione => (R)-S-lactoylglutathione [cytoplasm]. Genes: gloA. EC 4.4.1.5
- S-ribosylhomocysteine cleavage enzyme (RHCCE): S-Ribosyl-L-homocysteine => (S)-4,5-dihydroxypentane-2,3-dione + L-homocysteine [cytoplasm]. Genes: luxS. EC 4.4.1.21
- Cystathionine b-lyase (CYSTL): L,L-cystathionine + H2O => L-homocysteine + pyruvate + NH4(+) [cytoplasm]. Genes: malY or metC. EC 4.4.1.13
